UMP biosynthesis via de novo pathway in Saliniradius amylolyticus

Class: Pyrimidine metabolism. Proteins placed by automatic annotation (unreviewed entries).

Sub-pathway: (S)-dihydroorotate from bicarbonate
Step 1 of 3: carbamoyl-phosphate synthase (glutamine-hydrolyzing) (EC 6.3.5.5); glutaminase (EC 3.5.1.2). Genes: carA (HMF8227_01803, A0A2S2E3P8)
  hydrogencarbonate + L-glutamine + 2 ATP + H2O = carbamoyl phosphate + L-glutamate + 2 ADP + phosphate + 2 H(+) [RHEA:18633]
  L-glutamine + H2O = L-glutamate + NH4(+) [RHEA:15889]
Step 1 of 3: carbamoyl-phosphate synthase (glutamine-hydrolyzing) (EC 6.3.5.5); carbamoyl-phosphate synthase (ammonia) (EC 6.3.4.16). Genes: carB (HMF8227_01802, A0A2S2E3Q4)
  hydrogencarbonate + L-glutamine + 2 ATP + H2O = carbamoyl phosphate + L-glutamate + 2 ADP + phosphate + 2 H(+) [RHEA:18633]
  hydrogencarbonate + NH4(+) + 2 ATP = carbamoyl phosphate + 2 ADP + phosphate + 2 H(+) [RHEA:18029]
Step 2 of 3: aspartate carbamoyltransferase (EC 2.1.3.2). Genes: pyrB (HMF8227_00489, A0A2S2E002)
  carbamoyl phosphate + L-aspartate = N-carbamoyl-L-aspartate + phosphate + H(+) [RHEA:20013]
Step 3 of 3: dihydroorotase (EC 3.5.2.3). Genes: pyrC (HMF8227_02624, A0A2S2E5Y9)
  (S)-dihydroorotate + H2O = N-carbamoyl-L-aspartate + H(+) [RHEA:24296]

Sub-pathway: orotate from (S)-dihydroorotate (quinone route)
Step 1 of 1: dihydroorotate dehydrogenase (quinone) (EC 1.3.5.2). Genes: pyrD (HMF8227_01423, A0A2S2E2M7)
  (S)-dihydroorotate + a quinone = orotate + a quinol [RHEA:30187]

Sub-pathway: UMP from orotate
Step 1 of 2: orotate phosphoribosyltransferase (EC 2.4.2.10). Genes: pyrE (HMF8227_02978, A0A2S2E6Y9)
  orotidine 5'-phosphate + diphosphate = orotate + 5-phospho-alpha-D-ribose 1-diphosphate [RHEA:10380]
Step 2 of 2: orotidine-5'-phosphate decarboxylase (EC 4.1.1.23). Genes: pyrF (HMF8227_01560, A0A2S2E315)
  orotidine 5'-phosphate + H(+) = UMP + CO2 [RHEA:11596]

Not placed at a step:
Other members. Genes: HMF8227_02304 (A0A2S2E712)
